Clusters of the STRING functional association network
Organism: Oryza sativa Japonica Group
Each line gives the genes, then the name.

A0A0P0W3J5, Q0DKE7_ORYSJ, Q10LP1_ORYSJ, Q2QN63_ORYSJ, Q53RH1_ORYSJ, Q69NN2_ORYSJ, Q6Z2H5_ORYSJ, Q75IS4_ORYSJ, Q75K31_ORYSJ, Q84NW7_ORYSJ -> Mixed, incl. Protein ENHANCED DISEASE RESISTANCE 2, C-terminal, and AT4G37440-like
Q0DKE7_ORYSJ, Q10LP1_ORYSJ, Q53RH1_ORYSJ, Q6Z2H5_ORYSJ, Q75IS4_ORYSJ -> Mixed, incl. AT4G37440-like, and UBA-like domain DUF1421
A0A0P0WY02, Q0IY20_ORYSJ, Q10Q23_ORYSJ, Q2QN69_ORYSJ, Q53L24_ORYSJ, Q6I627_ORYSJ, Q6K5U2_ORYSJ, Q6Z313_ORYSJ, Q7XBY8_ORYSJ, Q9AYL6_ORYSJ -> Mixed, incl. TPX2, and Reticulon-like protein B17/18/21
A0A0P0WY02, Q53L24_ORYSJ, Q6I627_ORYSJ, Q6K5U2_ORYSJ, Q6Z313_ORYSJ -> Mixed, incl. Reticulon-like protein B17/18/21, and Protein of unknown function (DUF1685)
A0A0P0WSC6, Q0IX46_ORYSJ, Q10S06_ORYSJ, Q5VPR6_ORYSJ, Q6I5J7_ORYSJ, Q6ZC29_ORYSJ -> Zinc finger protein CONSTANS-like, and Xylanase inhibitor N-terminal
A0A0N7KKH3, A0A0P0V6A3, A0A0P0VDX2, A0A0P0VM47, A0A0P0WW16, A0A0P0X597, A0A0P0XCL5, A0A0P0XCP1, A0A0P0XCR3, A0A0P0XCS8, A0A0P0XCS9, A0A0P0XCV1, A0A0P0XCY3, A0A0P0XD04, A0A0P0XDL1, A0A0P0XHC7, A0A0P0Y4Y4, A0A0P0YB49, B7EKD2_ORYSJ, Q0DUG4_ORYSJ, UVR3, Q10I71_ORYSJ, Q10LM1_ORYSJ, Q2QPU9_ORYSJ, Q5JKV9_ORYSJ, Q5VQY5_ORYSJ, Q5VRR5_ORYSJ, CRYD, Q652J5_ORYSJ, Q67TR8_ORYSJ, Q6ES24_ORYSJ, PHR, Q6L4N3_ORYSJ, Q6L4R3_ORYSJ, Q6YV27_ORYSJ, Q6Z071_ORYSJ, Q6Z072_ORYSJ, Q6Z1B6_ORYSJ, Q6Z7V6_ORYSJ, Q6Z843_ORYSJ, Q6Z846_ORYSJ, Q6ZBZ9_ORYSJ, Q6ZDM0_ORYSJ, Q6ZJE5_ORYSJ, Q7XDC7_ORYSJ, Q7XSB4_ORYSJ, 49D11.24 -> Mixed, incl. DNA photolyase, and F-box-like
A0A0N7KKH3, A0A0P0V6A3, A0A0P0VDX2, A0A0P0WW16, A0A0P0X597, A0A0P0XCP1, A0A0P0XCR3, A0A0P0XCS8, A0A0P0XCS9, A0A0P0XCV1, A0A0P0XCY3, A0A0P0XD04, A0A0P0XDL1, A0A0P0XHC7, A0A0P0Y4Y4, A0A0P0YB49, B7EKD2_ORYSJ, UVR3, Q10I71_ORYSJ, Q10LM1_ORYSJ, Q2QPU9_ORYSJ, Q5JKV9_ORYSJ, Q5VQY5_ORYSJ, Q5VRR5_ORYSJ, CRYD, Q652J5_ORYSJ, Q6ES24_ORYSJ, PHR, Q6L4R3_ORYSJ, Q6Z071_ORYSJ, Q6Z072_ORYSJ, Q6Z1B6_ORYSJ, Q6Z7V6_ORYSJ, Q6Z843_ORYSJ, Q6Z846_ORYSJ, Q6ZBZ9_ORYSJ, Q6ZJE5_ORYSJ, 49D11.24 -> Mixed, incl. DNA photolyase, and F-box-like
A0A0N7KKH3, A0A0P0V6A3, A0A0P0WW16, A0A0P0XCP1, A0A0P0XCR3, A0A0P0XCS8, A0A0P0XCS9, A0A0P0XCV1, A0A0P0XCY3, A0A0P0XD04, A0A0P0XDL1, A0A0P0Y4Y4, B7EKD2_ORYSJ, UVR3, Q10I71_ORYSJ, Q10LM1_ORYSJ, Q2QPU9_ORYSJ, Q5JKV9_ORYSJ, Q5VRR5_ORYSJ, CRYD, Q652J5_ORYSJ, Q6ES24_ORYSJ, PHR, Q6L4R3_ORYSJ, Q6Z072_ORYSJ, Q6Z1B6_ORYSJ, Q6Z7V6_ORYSJ, Q6Z843_ORYSJ, Q6Z846_ORYSJ, Q6ZBZ9_ORYSJ -> Mixed, incl. DNA photolyase, and F-box-like
A0A0N7KKH3, A0A0P0V6A3, A0A0P0WW16, A0A0P0XCP1, A0A0P0XCS8, A0A0P0XCS9, A0A0P0XCV1, A0A0P0XD04, A0A0P0XDL1, B7EKD2_ORYSJ, UVR3, Q10LM1_ORYSJ, Q2QPU9_ORYSJ, Q5JKV9_ORYSJ, Q5VRR5_ORYSJ, CRYD, Q652J5_ORYSJ, Q6ES24_ORYSJ, PHR, Q6L4R3_ORYSJ, Q6Z072_ORYSJ, Q6Z1B6_ORYSJ, Q6Z843_ORYSJ, Q6Z846_ORYSJ, Q6ZBZ9_ORYSJ -> Mixed, incl. DNA photolyase, and Leucine-rich repeat, cysteine-containing subtype
A0A0N7KKH3, A0A0P0V6A3, A0A0P0WW16, A0A0P0XCS8, A0A0P0XCV1, A0A0P0XDL1, B7EKD2_ORYSJ, UVR3, Q10LM1_ORYSJ, Q2QPU9_ORYSJ, Q5JKV9_ORYSJ, Q5VRR5_ORYSJ, CRYD, Q652J5_ORYSJ, Q6ES24_ORYSJ, PHR, Q6L4R3_ORYSJ, Q6Z072_ORYSJ, Q6Z843_ORYSJ, Q6ZBZ9_ORYSJ -> Mixed, incl. DNA photolyase, and Tail specific protease
A0A0N7KKH3, A0A0P0WW16, A0A0P0XCS8, A0A0P0XCV1, A0A0P0XDL1, B7EKD2_ORYSJ, UVR3, Q10LM1_ORYSJ, Q5JKV9_ORYSJ, CRYD, Q652J5_ORYSJ, Q6ES24_ORYSJ, PHR, Q6L4R3_ORYSJ, Q6ZBZ9_ORYSJ -> Mixed, incl. DNA photolyase, and Response to UV-C
A0A0P0XDL1, B7EKD2_ORYSJ, UVR3, Q10LM1_ORYSJ, Q5JKV9_ORYSJ, CRYD, Q652J5_ORYSJ, Q6ES24_ORYSJ, PHR, Q6L4R3_ORYSJ -> DNA photolyase, and Blue light signaling pathway
B7EKD2_ORYSJ, UVR3, Q652J5_ORYSJ, Q6ES24_ORYSJ, PHR -> DNA photolyase, and Blue light signaling pathway
A0A0P0VDX2, A0A0P0X597, Q5VQY5_ORYSJ, Q6ZJE5_ORYSJ, 49D11.24 -> Transcription factor RADIALIS-like, and F-box protein EID1-like
GPA1, RGB1, DEP1, RGG2, RGG1 -> GGL domain, and Opioid Signalling
A0A0P0VM47, Q0DUG4_ORYSJ, Q6ZDM0_ORYSJ, Q7XDC7_ORYSJ, Q7XSB4_ORYSJ -> Mixed, incl. Kelch motif, and Auxin binding
A0A0N7KFW6, A0A0N7KN89, A0A0P0VKR0, A0A0P0WB01, A0A0P0WR52, A0A0P0X2N3, A3C052_ORYSJ, B7F8P7_ORYSJ, EIN2, Q0JB99_ORYSJ, Q10A97_ORYSJ, Q10EG4_ORYSJ, EIL1A, Q5JMX7_ORYSJ, Q69X07_ORYSJ, Q6H7H6_ORYSJ, Q6YVT1_ORYSJ, Q6Z796_ORYSJ, EIL2, EIL1B -> Ethylene insensitive 3, and Regulation of ethylene-activated signaling pathway
A0A0N7KFW6, EIN2, Q10EG4_ORYSJ, Q69X07_ORYSJ, Q6YVT1_ORYSJ, Q6Z796_ORYSJ, EIL2, EIL1B -> Regulation of response to wounding, and Ethylene-insensitive protein 2
A0A0N7KN89, A3C052_ORYSJ, B7F8P7_ORYSJ, Q0JB99_ORYSJ, Q10A97_ORYSJ, EIL1A, Q5JMX7_ORYSJ, Q6H7H6_ORYSJ -> Ethylene insensitive 3, and Ethylene-responsive transcription factor
OsJ_026654, OsJ_033746, C3H24_ORYSJ, C3H22_ORYSJ, OsJ_010105, OsJ_35844, C3H63_ORYSJ, DREB1B, P0413C03.19-1, P0462H08.6, Q5TKF1_ORYSJ, C3H1_ORYSJ, Q652Q6_ORYSJ, OJ1593_C11.10, C3H58_ORYSJ, OJ1126_B10.1, OsJ_015790, Q84PA5_ORYSJ, OJ1417_E01.115, P0638D12.6 -> Zinc finger, CCCH-type
OsJ_026654, OsJ_033746, C3H24_ORYSJ, C3H22_ORYSJ, OsJ_010105, P0462H08.6, C3H1_ORYSJ, C3H58_ORYSJ, OJ1126_B10.1, OsJ_015790, OJ1417_E01.115, P0638D12.6 -> Mixed, incl. RNA-binding protein ZFP36-like, and RING finger protein Unkempt-like
C3H24_ORYSJ, C3H22_ORYSJ, P0462H08.6, C3H1_ORYSJ, OJ1126_B10.1, OsJ_015790 -> Mixed, incl. RNA-binding protein ZFP36-like, and AtC3H46-like, RNA recognition motif
OsJ_026654, OsJ_033746, OsJ_010105, C3H58_ORYSJ, OJ1417_E01.115 -> RNA-binding protein ZFP36-like, and Cell fate determination
OsJ_35844, C3H63_ORYSJ, Q5TKF1_ORYSJ, Q652Q6_ORYSJ, Q84PA5_ORYSJ -> SUZ domain, and Zinc finger, CCCH-type superfamily
A0A0N7KGD1, A0A0P0VAB8, A0A0P0VBZ3, A0A0P0WNJ9, A0A0P0WTM4, A0A0P0WVS6, A0A0P0WXG4, A0A0P0XBF7, A0A0P0XVN4, A0A0P0XVR9, A3C1D8_ORYSJ, SPP2, B9FPG3_ORYSJ, B9FQ39_ORYSJ, B9FWE5_ORYSJ, C7J166_ORYSJ, C7J556_ORYSJ, C7J6Y0_ORYSJ, Q0D7P1_ORYSJ, Q0DX82_ORYSJ, Q0IMZ0_ORYSJ, Q0J8K1_ORYSJ, Q0JDV7_ORYSJ, Q0JDW0_ORYSJ, Q10RH2_ORYSJ, Q10SV7_ORYSJ, Q2QPU8_ORYSJ, Q2QPV0_ORYSJ, Q2R4I5_ORYSJ, Q5JLU6_ORYSJ, Q5QLU1_ORYSJ, b29O05.5, Q5VR96_ORYSJ, Q60DN6_ORYSJ, Q69QX2_ORYSJ, Q69QZ1_ORYSJ, Q69QZ2_ORYSJ, Q6ATD1_ORYSJ, Q6AUI1_ORYSJ, Q6K562_ORYSJ, Q6YU98_ORYSJ, SPP1, Q75G53_ORYSJ, Q76C21_ORYSJ, Q7EYI3_ORYSJ, Q7F0I0_ORYSJ, Q7XQJ0_ORYSJ, Q7XVD7_ORYSJ, Q84Q80_ORYSJ, Q851M7_ORYSJ, Q8H4U8_ORYSJ, Q8LQJ2_ORYSJ, Q8RVF1_ORYSJ, Q9LG94_ORYSJ, Q9LWP7_ORYSJ -> Mostly uncharacterized, incl. Leucine-rich repeat, cysteine-containing subtype, and Lumenal side of membrane
A0A0N7KGD1, A0A0P0VBZ3, A0A0P0WTM4, A0A0P0WXG4, A0A0P0XBF7, A0A0P0XVN4, A0A0P0XVR9, SPP2, B9FQ39_ORYSJ, B9FWE5_ORYSJ, C7J166_ORYSJ, C7J556_ORYSJ, Q0IMZ0_ORYSJ, Q0J8K1_ORYSJ, Q0JDV7_ORYSJ, Q0JDW0_ORYSJ, Q10RH2_ORYSJ, Q10SV7_ORYSJ, Q2QPU8_ORYSJ, Q2QPV0_ORYSJ, Q2R4I5_ORYSJ, Q5JLU6_ORYSJ, Q5QLU1_ORYSJ, b29O05.5, Q5VR96_ORYSJ, Q60DN6_ORYSJ, Q69QZ1_ORYSJ, Q69QZ2_ORYSJ, Q6ATD1_ORYSJ, Q6AUI1_ORYSJ, Q6K562_ORYSJ, Q6YU98_ORYSJ, SPP1, Q75G53_ORYSJ, Q76C21_ORYSJ, Q7EYI3_ORYSJ, Q7XQJ0_ORYSJ, Q7XVD7_ORYSJ, Q851M7_ORYSJ, Q8LQJ2_ORYSJ, Q8RVF1_ORYSJ, Q9LG94_ORYSJ, Q9LWP7_ORYSJ -> Mixed, incl. Leucine-rich repeat, cysteine-containing subtype, and Lumenal side of membrane
A0A0N7KGD1, A0A0P0VBZ3, A0A0P0WTM4, A0A0P0XBF7, A0A0P0XVN4, A0A0P0XVR9, SPP2, B9FQ39_ORYSJ, B9FWE5_ORYSJ, C7J556_ORYSJ, Q0IMZ0_ORYSJ, Q0J8K1_ORYSJ, Q0JDV7_ORYSJ, Q0JDW0_ORYSJ, Q10RH2_ORYSJ, Q10SV7_ORYSJ, Q2QPU8_ORYSJ, Q2QPV0_ORYSJ, Q2R4I5_ORYSJ, Q5QLU1_ORYSJ, b29O05.5, Q5VR96_ORYSJ, Q60DN6_ORYSJ, Q69QZ1_ORYSJ, Q69QZ2_ORYSJ, Q6ATD1_ORYSJ, Q6AUI1_ORYSJ, Q6K562_ORYSJ, Q6YU98_ORYSJ, Q76C21_ORYSJ, Q7EYI3_ORYSJ, Q7XQJ0_ORYSJ, Q7XVD7_ORYSJ, Q851M7_ORYSJ, Q8LQJ2_ORYSJ, Q9LG94_ORYSJ, Q9LWP7_ORYSJ -> Mixed, incl. Leucine-rich repeat, cysteine-containing subtype, and Lumenal side of membrane
A0A0N7KGD1, A0A0P0XBF7, A0A0P0XVN4, A0A0P0XVR9, SPP2, B9FQ39_ORYSJ, B9FWE5_ORYSJ, C7J556_ORYSJ, Q0IMZ0_ORYSJ, Q0J8K1_ORYSJ, Q0JDV7_ORYSJ, Q10RH2_ORYSJ, Q2QPV0_ORYSJ, Q2R4I5_ORYSJ, Q5VR96_ORYSJ, Q69QZ1_ORYSJ, Q69QZ2_ORYSJ, Q6ATD1_ORYSJ, Q6AUI1_ORYSJ, Q6K562_ORYSJ, Q76C21_ORYSJ, Q7EYI3_ORYSJ, Q7XQJ0_ORYSJ, Q851M7_ORYSJ, Q8LQJ2_ORYSJ, Q9LG94_ORYSJ, Q9LWP7_ORYSJ -> Mixed, incl. Leucine-rich repeat, cysteine-containing subtype, and Lumenal side of membrane
A0A0N7KGD1, A0A0P0XBF7, A0A0P0XVN4, A0A0P0XVR9, SPP2, B9FQ39_ORYSJ, B9FWE5_ORYSJ, C7J556_ORYSJ, Q0IMZ0_ORYSJ, Q0J8K1_ORYSJ, Q0JDV7_ORYSJ, Q2R4I5_ORYSJ, Q5VR96_ORYSJ, Q69QZ1_ORYSJ, Q69QZ2_ORYSJ, Q6K562_ORYSJ, Q76C21_ORYSJ, Q7EYI3_ORYSJ, Q7XQJ0_ORYSJ, Q851M7_ORYSJ, Q9LG94_ORYSJ, Q9LWP7_ORYSJ -> Mixed, incl. Lumenal side of membrane, and Leucine-rich repeat, cysteine-containing subtype
A0A0N7KGD1, A0A0P0XBF7, A0A0P0XVR9, SPP2, B9FQ39_ORYSJ, B9FWE5_ORYSJ, C7J556_ORYSJ, Q0IMZ0_ORYSJ, Q0J8K1_ORYSJ, Q2R4I5_ORYSJ, Q69QZ1_ORYSJ, Q69QZ2_ORYSJ, Q6K562_ORYSJ, Q7XQJ0_ORYSJ, Q851M7_ORYSJ, Q9LG94_ORYSJ, Q9LWP7_ORYSJ -> Mostly uncharacterized, incl. Lumenal side of membrane, and Protein of unknown function DUF1666
A0A0N7KGD1, A0A0P0XBF7, SPP2, B9FQ39_ORYSJ, B9FWE5_ORYSJ, C7J556_ORYSJ, Q2R4I5_ORYSJ, Q6K562_ORYSJ, Q7XQJ0_ORYSJ, Q851M7_ORYSJ, Q9LG94_ORYSJ, Q9LWP7_ORYSJ -> Mixed, incl. Lumenal side of membrane, and Protein of unknown function DUF1666
A0A0N7KGD1, A0A0P0XBF7, B9FQ39_ORYSJ, C7J556_ORYSJ, Q2R4I5_ORYSJ, Q7XQJ0_ORYSJ, Q851M7_ORYSJ -> Mixed, incl. NEMP family, and DUSP-like superfamily
SPP2, B9FWE5_ORYSJ, Q6K562_ORYSJ, Q9LG94_ORYSJ, Q9LWP7_ORYSJ -> Mixed, incl. Protein of unknown function DUF1666, and Lumenal side of membrane
A0A0P0WTM4, Q0JDW0_ORYSJ, Q10SV7_ORYSJ, Q2QPU8_ORYSJ, b29O05.5, Q7XVD7_ORYSJ -> Mixed, incl. Cupin superfamily (DUF985), and Chloroplast proton-transporting ATP synthase complex assembly
A0A0P0VAB8, A0A0P0WNJ9, A0A0P0WVS6, A3C1D8_ORYSJ, B9FPG3_ORYSJ, Q0D7P1_ORYSJ, Q0DX82_ORYSJ, Q69QX2_ORYSJ, Q7F0I0_ORYSJ, Q84Q80_ORYSJ, Q8H4U8_ORYSJ -> Mixed, incl. Protein PHOX1-4, and Peptidoglycan binding
A0A0P0VAB8, A3C1D8_ORYSJ, Q0D7P1_ORYSJ, Q69QX2_ORYSJ, Q7F0I0_ORYSJ, Q84Q80_ORYSJ -> Protein PHOX1-4, and Aspartic peptidase, active site
A0A0P0WNJ9, A0A0P0WVS6, B9FPG3_ORYSJ, Q0DX82_ORYSJ, Q8H4U8_ORYSJ -> Mixed, incl. Peptidoglycan binding, and External side of plasma membrane
A0A0P0Y8F4, Q5JJP7_ORYSJ, Q5SND9_ORYSJ, Q67W01_ORYSJ, Q6Z5N3_ORYSJ, Q7F4G5_ORYSJ, Q7XAD5_ORYSJ, Q7XNY3_ORYSJ, Q84VG3_ORYSJ, Q8S1M1_ORYSJ, DREB1F -> Mostly uncharacterized, incl. Methyltransferase domain 25, and E2F Family
Q5SND9_ORYSJ, Q67W01_ORYSJ, Q7F4G5_ORYSJ, Q7XAD5_ORYSJ, Q8S1M1_ORYSJ -> Mixed, incl. Methyltransferase domain 25, and Ethylene-responsive transcription factor
A0A0P0V3T8, A0A0P0W9G8, Q0ITV9_ORYSJ, Q5W6J3_ORYSJ, OsJ_014406 -> Regulation of chlorophyll biosynthetic process, and Protein kinase domain
